One subsystem of EMBL GEMs Alkaliflexus imshenetskii DSM 15055 Z 7010, a genome-scale metabolic model of Alkaliflexus imshenetskii DSM 15055 Z 7010: 4 reactions and 3 genes.
The model file names no subsystems; reactions are grouped by the subsystem or pathway that their identifiers have in BiGG, VMH, KEGG or MetaCyc, so a group may be only a fragment of its pathway.

- L-Arabinose + H+ + NADPH <=> NADP+ + L Arabinitol in the cytosol. Arabinose reductase (EC 1.1.1.2, 1.1.1.21), encoded by WP_026475418.1.
- ATP + D Gluconate => 6-Phospho-D-gluconate + ADP + H+ in the cytosol. Gluconokinase (EC 2.7.1.12), no gene assigned.
- 3 H2O + Alpha L Arabinan => 3 L-Arabinose in the extracellular space. Alpha N arabinofuranosidase, encoded by WP_026475243.1.
- Beta D glucose 6 phosphate <=> Beta D Glucose 1 phosphate in the cytosol. B phosphoglucomutase (EC 5.4.2.6), encoded by WP_026473557.1.

Subsystem: Carbohydrates and related molecules